Glutamate metabolism in Sphingobacterium psychroaquaticum DSM 22418
Subsystem of EMBL GEMs Sphingobacterium psychroaquaticum DSM 22418, a genome-scale metabolic model of Sphingobacterium psychroaquaticum DSM 22418. It holds 6 reactions and 8 genes.
The model file names no subsystems; reactions are grouped by the subsystem or pathway that their identifiers have in BiGG, VMH, KEGG or MetaCyc, so a group may be only a fragment of its pathway.

reaction | equation | compartment | EC | gene rule | PMID
Glutaminase | L-Glutamine + H2O → L-Glutamate + Ammonium | periplasm | 6.3.5.5 | WP_085472219.1 | -
Glutamine synthetase | ATP + L-Glutamate + Ammonium → ADP + L-Glutamine + H+ + Phosphate | cytosol | 6.3.1.2 | WP_085472885.1 | -
Glutaminase | L-Glutamine + H2O → L-Glutamate + Ammonium | cytosol | 6.3.5.5 | WP_085471084.1 or WP_085471723.1 | -
Glutamate dehydrogenase  NAD | L-Glutamate + H2O + NAD+ → 2-Oxoglutarate + H+ + NADH + Ammonium | cytosol | 1.4.1.4 | WP_085471691.1 | -
Glutamate dehydrogenase (NADP) | L-Glutamate + H2O + NADP+ ⇌ 2-Oxoglutarate + H+ + NADPH + Ammonium | cytosol | 1.4.1.4 | WP_085471150.1 or WP_085471691.1 | -
Glutamate synthase (NADPH) | 2-Oxoglutarate + L-Glutamine + H+ + NADPH → 2 L-Glutamate + NADP+ | cytosol | 1.4.1.13 | WP_085473124.1 and WP_085473125.1 | -